One subsystem of KBase model GCF_000017945.1, a genome-scale metabolic model of Ignicoccus hospitalis KIN4/I: 3 reactions.
The model file names no subsystems; reactions are grouped by the subsystem or pathway that their identifiers have in BiGG, VMH, KEGG or MetaCyc, so a group may be only a fragment of its pathway.

- ATP + L-Tyrosine + L-Cysteine + 1-deoxy-D-xylulose5-phosphate → H2O + CO2 + PPi + AMP + L-Alanine + 2 H+ + 4-Methyl-5--2-phosphoethyl-thiazole + 4-Hydroxy-benzylalcohol in the cytosol. thiazole phosphate synthesis, no gene assigned.
- S-Adenosyl-L-methionine + 2-Demethylmenaquinone 8 → S-Adenosyl-homocysteine + H+ + Menaquinone 8 in the cytosol. S-adenosylmethione:2-demethylmenaquinone methyltransferase, no gene assigned.
- H2O + NAD + AIR → NADH + 2 Formate + 4 H+ + 4-Amino-5-phosphomethyl-2-methylpyrimidine in the cytosol. 4-amino-2-methyl-5-phosphomethylpyrimidine synthetase, no gene assigned.

Subsystem: Cofactor and Prosthetic Group Biosynthesis